# Steroid biosynthesis - Phlebotomus papatasi
KEGG pathway ppap00100
Organism: Phlebotomus papatasi (Eukaryotes > Animals > Insects > Diptera)
Projected from a reference pathway through KEGG orthologs, so not all of it need apply to this organism.
Only part of this genome's gene assignments is listed here.
Class: Metabolism > Lipid metabolism

## Reactions
- Delta7-Avenasterol => 5-Dehydroavenasterol. Delta7-Avenasterol + 2 Ferrocytochrome b5 + Oxygen + 2 H+ <=> 5-Dehydroavenasterol + 2 Ferricytochrome b5 + 2 H2O (R07486, EC 1.14.19.20). Catalysed by Delta7-sterol 5-desaturase: 129805552.
- Isofucosterol => beta-Sitosterol. Isofucosterol + NADPH + H+ <=> beta-Sitosterol + NADP+ (R07488, EC 1.3.1.-). Catalysed by Delta24-sterol reductase: 129802145.
- Episterol => 5-Dehydroepisterol. Episterol + 2 Ferrocytochrome b5 + Oxygen + 2 H+ <=> 5-Dehydroepisterol + 2 Ferricytochrome b5 + 2 H2O (R07491, EC 1.14.19.20). Catalysed by Delta7-sterol 5-desaturase: 129805552.
- 24-Methylenecholesterol => Campesterol. 24-Methylenecholesterol + NADPH + H+ <=> Campesterol + NADP+ (R07493, EC 1.3.1.-). Catalysed by Delta24-sterol reductase: 129802145.
- 4,4-Dimethyl-5alpha-cholesta-8,14,24-trien-3beta-ol => 14-Demethyllanosterol. 14-Demethyllanosterol + NADP+ <=> 4,4-Dimethyl-5alpha-cholesta-8,14,24-trien-3beta-ol + NADPH + H+ (R05639, EC 1.3.1.70). Catalysed by Delta14-sterol reductase (lamin-B receptor): LBR (129799137).
- Zymosterol <=> 5alpha-Cholest-8-en-3beta-ol. Zymosterol + NADPH + H+ <=> 5alpha-Cholest-8-en-3beta-ol + NADP+ (R07498, EC 1.3.1.72). Catalysed by Delta24-sterol reductase: 129802145.
- Lathosterol => 7-Dehydrocholesterol. Lathosterol + 2 Ferrocytochrome b5 + Oxygen + 2 H+ <=> 7-Dehydrocholesterol + 2 Ferricytochrome b5 + 2 H2O (R07215, EC 1.14.19.20). Catalysed by Delta7-sterol 5-desaturase: 129805552.
- Episterol => 5,7,24(28)-Ergostatrienol. Episterol + 2 Ferrocytochrome b5 + Oxygen + 2 H+ <=> 5,7,24(28)-Ergostatrienol + 2 Ferricytochrome b5 + 2 H2O (R07505). Catalysed by Delta7-sterol 5-desaturase: 129805552.
- 24-Methylenecholesterol => 24-epi-Campesterol. 24-Methylenecholesterol + NADPH + H+ <=> 24-epi-Campesterol + NADP+ (R11096, EC 1.3.1.-). Catalysed by Delta24-sterol reductase: 129802145.
- Lanosterol <=> 24,25-Dihydrolanosterol. Lanosterol + NADPH + H+ <=> 24,25-Dihydrolanosterol + NADP+ (R03689, EC 1.3.1.72). Catalysed by Delta24-sterol reductase: 129802145.
- 14-Demethyllanosterol <=> 4,4-Dimethyl-5alpha-cholesta-8-en-3beta-ol. 14-Demethyllanosterol + NADPH + H+ <=> 4,4-Dimethyl-5alpha-cholesta-8-en-3beta-ol + NADP+ (R07499, EC 1.3.1.72). Catalysed by Delta24-sterol reductase: 129802145.
- 7-Dehydrodesmosterol <=> 7-Dehydrocholesterol. 7-Dehydrodesmosterol + NADPH + H+ <=> 7-Dehydrocholesterol + NADP+ (R07507, EC 1.3.1.72). Catalysed by Delta24-sterol reductase: 129802145.
- Lathosterol <=> 5alpha-Cholesta-7,24-dien-3beta-ol. Lathosterol + NADP+ <=> 5alpha-Cholesta-7,24-dien-3beta-ol + NADPH + H+ (R05703, EC 1.3.1.72). Catalysed by Delta24-sterol reductase: 129802145.
- Cholesterol <=> Desmosterol. Cholesterol + NADP+ <=> Desmosterol + H+ + NADPH (R01457, EC 1.3.1.72). Catalysed by Delta24-sterol reductase: 129802145.
- Cholesterol <=> Cholesterol ester. Acyl-CoA + Cholesterol <=> CoA + Cholesterol ester (R01461, EC 2.3.1.26). Catalysed by sterol O-acyltransferase: 129804892.
- Cholesterol ester => Cholesterol. Cholesterol ester + H2O <=> Cholesterol + Fatty acid (R01462, EC 3.1.1.13). Catalysed by lysosomal acid lipase/cholesteryl ester hydrolase: 129805223, 129809898.
